L-lysine biosynthesis via DAP pathway in Salmonella enterica subsp. arizonae

Class: Amino-acid biosynthesis. Proteins placed by automatic annotation (unreviewed entries).

Sub-pathway: (S)-tetrahydrodipicolinate from L-aspartate
Step 1 of 4: aspartate kinase (EC 2.7.2.4). Genes: metL_3 (NCTC7307_05399, A0A2X4TKK4), thrA_2 (NCTC7307_04811, A0A2X4TM30), lysC_2 (NCTC7307_05293, A0A2X4TND9)
  L-aspartate + ATP = 4-phospho-L-aspartate + ADP [RHEA:23776]
Step 1 of 4: aspartate kinase (EC 2.7.2.4); homoserine dehydrogenase (EC 1.1.1.3). Genes: thrA_1 (NCTC7307_04810, A0A2X4TXH6)
  L-aspartate + ATP = 4-phospho-L-aspartate + ADP [RHEA:23776]
  L-homoserine + NAD(+) = L-aspartate 4-semialdehyde + NADH + H(+) [RHEA:15757]
  L-homoserine + NADP(+) = L-aspartate 4-semialdehyde + NADPH + H(+) [RHEA:15761]
Step 2 of 4: aspartate-semialdehyde dehydrogenase (EC 1.2.1.11). Genes: asd_1 (NCTC7307_00323, A0A2X4W869)
  L-aspartate 4-semialdehyde + phosphate + NADP(+) = 4-phospho-L-aspartate + NADPH + H(+) [RHEA:24284]
Step 3 of 4: 4-hydroxy-tetrahydrodipicolinate synthase (EC 4.3.3.7). Genes: dapA (NCTC7307_01582, A0A2X4T4C9)
  L-aspartate 4-semialdehyde + pyruvate = (2S,4S)-4-hydroxy-2,3,4,5-tetrahydrodipicolinate + H2O + H(+) [RHEA:34171]
Step 4 of 4: 4-hydroxy-tetrahydrodipicolinate reductase (EC 1.17.1.8). Genes: dapB (NCTC7307_04746, A0A2X4WKJ6)
  (S)-2,3,4,5-tetrahydrodipicolinate + NAD(+) + H2O = (2S,4S)-4-hydroxy-2,3,4,5-tetrahydrodipicolinate + NADH + H(+) [RHEA:35323]
  (S)-2,3,4,5-tetrahydrodipicolinate + NADP(+) + H2O = (2S,4S)-4-hydroxy-2,3,4,5-tetrahydrodipicolinate + NADPH + H(+) [RHEA:35331]

Sub-pathway: LL-2,6-diaminopimelate from (S)-tetrahydrodipicolinate (succinylase route)
Step 1 of 3: 2,3,4,5-tetrahydropyridine-2,6-dicarboxylate N-succinyltransferase (EC 2.3.1.117). Genes: dapD (NCTC7307_04545, A0A2X4U3A1)
  (S)-2,3,4,5-tetrahydrodipicolinate + succinyl-CoA + H2O = (S)-2-succinylamino-6-oxoheptanedioate + CoA [RHEA:17325]
Step 2 of 3: succinyldiaminopimelate transaminase (EC 2.6.1.17); acetylornithine transaminase (EC 2.6.1.11). Genes: astC (NCTC7307_03221, A0A2X4TDM5)
  N-succinyl-(2S,6S)-2,6-diaminopimelate + 2-oxoglutarate = (S)-2-succinylamino-6-oxoheptanedioate + L-glutamate [RHEA:11960]
  N(2)-acetyl-L-ornithine + 2-oxoglutarate = N-acetyl-L-glutamate 5-semialdehyde + L-glutamate [RHEA:18049]

Sub-pathway: DL-2,6-diaminopimelate from LL-2,6-diaminopimelate
Step 1 of 1: diaminopimelate epimerase (EC 5.1.1.7). Genes: dapF (NCTC7307_05594, A0A2X4TLS5)
  (2S,6S)-2,6-diaminopimelate = meso-2,6-diaminopimelate [RHEA:15393]

Sub-pathway: L-lysine from DL-2,6-diaminopimelate
Step 1 of 1: diaminopimelate decarboxylase (EC 4.1.1.20). Genes: lysA_1 (NCTC7307_01033, A0A2X4W3G9)
  meso-2,6-diaminopimelate + H(+) = L-lysine + CO2 [RHEA:15101]
